Pathway: D-Amino acid metabolism - Salinicoccus sp. HZC-1
KEGG pathway sahz00470
Organism: Salinicoccus sp. HZC-1 (Prokaryotes > Bacteria > Bacilli > Salinicoccus)
Genes are placed on KEGG's reference pathway by orthology. The organism may not use every step.
Only part of this genome's gene assignments is listed here.
Class: Metabolism > Metabolism of other amino acids

## Reactions
D-Ornithine <=> 5-Amino-2-oxopentanoic acid. D-Ornithine + 2-Oxo acid <=> 5-Amino-2-oxopentanoic acid + D-Amino acid (R02459, EC 2.6.1.21). Catalysed by D-alanine transaminase: dat (ACKRAT_08390).
D-Arginine <=> 5-Guanidino-2-oxopentanoate. D-Arginine + 2-Oxo acid <=> 5-Guanidino-2-oxopentanoate + D-Amino acid (R02924, EC 2.6.1.21). Catalysed by D-alanine transaminase: dat.
D-Alanine <=> Pyruvate. D-Alanine + 2-Oxoglutarate <=> Pyruvate + D-Glutamate (R01148, EC 2.6.1.21). Catalysed by D-alanine transaminase: dat.
D-Alanine => D-Alanyl-D-alanine. ATP + 2 D-Alanine <=> ADP + Orthophosphate + D-Alanyl-D-alanine (R01150, EC 6.3.2.4). Catalysed by D-alanine-D-alanine ligase: ddlA (ACKRAT_11635).
D-Alanine <=> Pyruvate. D-Amino acid + Pyruvate <=> 2-Oxo acid + D-Alanine (R01344, EC 2.6.1.21). Catalysed by D-alanine transaminase: dat.
D-Glutamine => D-Glutamate. D-Glutamine + H2O <=> D-Glutamate + Ammonia (R01579, EC 3.5.1.2). Catalysed by phosphoribosylformylglycinamidine synthase subunit PurQ / glutaminase: purQ (ACKRAT_04610).
D-Glutamate => UDP-N-acetylmuramoyl-L-alanyl-D-glutamate. ATP + UDP-N-acetylmuramoyl-L-alanine + D-Glutamate <=> ADP + Orthophosphate + UDP-N-acetylmuramoyl-L-alanyl-D-glutamate (R02783, EC 6.3.2.9). Catalysed by UDP-N-acetylmuramoylalanine--D-glutamate ligase: murD (ACKRAT_04990).
L-Glutamate <=> D-Glutamate (R00260, EC 5.1.1.3). Catalysed by glutamate racemase: racE (ACKRAT_07770).
D-Phenylalanine <=> Phenylpyruvate. D-Phenylalanine + 2-Oxoglutarate <=> Phenylpyruvate + D-Glutamate (R01582, EC 2.6.1.21). Catalysed by D-alanine transaminase: dat.
meso-2,6-Diaminoheptanedioate => L-Lysine. meso-2,6-Diaminoheptanedioate <=> L-Lysine + CO2 (R00451, EC 4.1.1.20). Catalysed by diaminopimelate decarboxylase: lysA (ACKRAT_07420).
D-Lysine => 6-Amino-2-oxohexanoate. D-Lysine + 2-Oxo acid <=> 6-Amino-2-oxohexanoate + D-Amino acid (R02851, EC 2.6.1.21). Catalysed by D-alanine transaminase: dat.
